# Glycosaminoglycan biosynthesis - chondroitin sulfate / dermatan sulfate - Haliotis rufescens (red abalone)
KEGG pathway hrf00532
Organism: Haliotis rufescens (red abalone) (Eukaryotes > Animals > other Protostomes > Mollusks)
Genes are placed on KEGG's reference pathway by orthology. The organism may not use every step.
Class: Metabolism > Glycan biosynthesis and metabolism

Glycosaminoglycan biosynthesis, linkage tetrasaccharide (module M00057, complete in this genome)
1. [Protein]-L-serine => (Xyl)1 (Ser)1. UDP-D-xylose + [Protein]-L-serine <=> UDP + G00154 (R05925, EC 2.4.2.26). Catalysed by protein xylosyltransferase: 124123108.
2. (Xyl)1 (Ser)1 => (Gal)1 (Xyl)1 (Ser)1. UDP-D-galactose + G00154 <=> UDP + G00155 (R05926, EC 2.4.1.133). Catalysed by xylosylprotein 4-beta-galactosyltransferase: 124135420.
3. (Gal)1 (Xyl)1 (Ser)1 => (Gal)2 (Xyl)1 (Ser)1. UDP-D-galactose + G00155 <=> UDP + G00156 (R05927, EC 2.4.1.134). Catalysed by galactosylxylosylprotein 3-beta-galactosyltransferase: 124111204.
4. (Gal)2 (Xyl)1 (Ser)1 => (Gal)2 (GlcA)1 (Xyl)1 (Ser)1. UDP-D-glucuronate + G00156 <=> UDP + G00157 (R05928, EC 2.4.1.135). Catalysed by galactosylgalactosylxylosylprotein 3-beta-glucuronosyltransferase 3: 124144700, 124146500.

Glycosaminoglycan biosynthesis, chondroitin sulfate backbone (module M00058, complete in this genome)
1. (Gal)2 (GlcA)1 (Xyl)1 (Ser)1 => (Gal)2 (GalNAc)1 (GlcA)1 (Xyl)1 (Ser)1. UDP-N-acetyl-D-galactosamine + G00157 <=> UDP + G00158 (R05929, EC 2.4.1.174). Catalysed by chondroitin sulfate N-acetylgalactosaminyltransferase 1/2: 124142722.
2. (Gal)2 (GalNAc)1 (GlcA)1 (Xyl)1 (Ser)1 => (Gal)2 (GalNAc)1 (GlcA)2 (Xyl)1 (Ser)1. UDP-D-glucuronate + G00158 <=> UDP + G00159 (R05931, EC 2.4.1.226). Catalysed by chondroitin polymerizing factor: 124110740; chondroitin sulfate synthase: 124120523, 124131364.
3. (Gal)2 (GalNAc)1 (GlcA)2 (Xyl)1 (Ser)1 => (Gal)2 (GalNAc)2 (GlcA)2 (Xyl)1 (Ser)1. UDP-N-acetyl-D-galactosamine + G00159 <=> UDP + G00160 (R05932, EC 2.4.1.175). Catalysed by chondroitin polymerizing factor: 124110740; chondroitin sulfate synthase: 124120523, 124131364.

Other genes on the map
* 124112942: carbohydrate sulfotransferase 11-like [K01017; EC 2.8.2.5]
* 124112943: carbohydrate sulfotransferase 11-like [K01017; EC 2.8.2.5]
* 124130916: carbohydrate sulfotransferase 11-like [K01017; EC 2.8.2.5]
* 124132184: uncharacterized protein LOC124132184 [K01017; EC 2.8.2.5]
* 124142774: carbohydrate sulfotransferase 13-like isoform X1 [K01017; EC 2.8.2.5]
* 124143240: carbohydrate sulfotransferase 11-like [K01017; EC 2.8.2.5]
* 124147177: carbohydrate sulfotransferase 11-like isoform X1 [K01017; EC 2.8.2.5]
* 124147178: carbohydrate sulfotransferase 12-like [K01017; EC 2.8.2.5]
* 124149328: carbohydrate sulfotransferase 11-like [K01017; EC 2.8.2.5]
* 124149878: uncharacterized protein LOC124149878 [K01017; EC 2.8.2.5]
* 124152609: uncharacterized protein LOC124152609 isoform X3 [K01017; EC 2.8.2.5]
* 124121567: carbohydrate sulfotransferase 3-like [K01020; EC 2.8.2.17]
* 124126490: carbohydrate sulfotransferase 3-like isoform X1 [K01020; EC 2.8.2.17]
* 124152106: carbohydrate sulfotransferase 3-like isoform X1 [K01020; EC 2.8.2.17]
* 124145348: uncharacterized protein LOC124145348 [K04742; EC 2.8.2.5]
* 124111361: uncharacterized protein LOC124111361 isoform X1 [K07779; EC 2.8.2.5]
* 124143044: carbohydrate sulfotransferase 11-like isoform X4 [K07779; EC 2.8.2.5]
* 124149201: carbohydrate sulfotransferase 11-like [K07779; EC 2.8.2.5]
* 124122293: carbohydrate sulfotransferase 14-like [K08105; EC 2.8.2.35]
* 124122331: carbohydrate sulfotransferase 14-like [K08105; EC 2.8.2.35]
* 124111692: carbohydrate sulfotransferase 15-like isoform X1 [K08106; EC 2.8.2.33]
* 124111819: carbohydrate sulfotransferase 15-like [K08106; EC 2.8.2.33]
* 124113087: carbohydrate sulfotransferase 15-like [K08106; EC 2.8.2.33]
* 124113995: carbohydrate sulfotransferase 15-like [K08106; EC 2.8.2.33]
* 124115126: carbohydrate sulfotransferase 15-like [K08106; EC 2.8.2.33]
* 124116095: carbohydrate sulfotransferase 15-like [K08106; EC 2.8.2.33]
* 124121918: carbohydrate sulfotransferase 15-like isoform X1 [K08106; EC 2.8.2.33]
* 124122990: carbohydrate sulfotransferase 15-like isoform X2 [K08106; EC 2.8.2.33]
* 124122998: carbohydrate sulfotransferase 15-like isoform X1 [K08106; EC 2.8.2.33]
* 124123834: carbohydrate sulfotransferase 15-like [K08106; EC 2.8.2.33]
* 124137248: carbohydrate sulfotransferase 15-like isoform X2 [K08106; EC 2.8.2.33]
* 124137415: carbohydrate sulfotransferase 15-like [K08106; EC 2.8.2.33]
* 124138040: carbohydrate sulfotransferase 15-like [K08106; EC 2.8.2.33]
* 124138558: carbohydrate sulfotransferase 15-like isoform X1 [K08106; EC 2.8.2.33]
* 124139046: carbohydrate sulfotransferase 15-like [K08106; EC 2.8.2.33]
* 124141513: carbohydrate sulfotransferase 15-like [K08106; EC 2.8.2.33]
* 124143399: carbohydrate sulfotransferase 15-like [K08106; EC 2.8.2.33]
* 124147920: carbohydrate sulfotransferase 15-like [K08106; EC 2.8.2.33]
* 124149095: carbohydrate sulfotransferase 15-like [K08106; EC 2.8.2.33]
* 124149650: carbohydrate sulfotransferase 15-like isoform X1 [K08106; EC 2.8.2.33]
* 124149678: carbohydrate sulfotransferase 15-like [K08106; EC 2.8.2.33]
* 124150292: carbohydrate sulfotransferase 15-like [K08106; EC 2.8.2.33]
* 124152807: carbohydrate sulfotransferase 15-like [K08106; EC 2.8.2.33]

Modules complete in this genome
* Glycosaminoglycan biosynthesis, linkage tetrasaccharide (M00057)
* Glycosaminoglycan biosynthesis, chondroitin sulfate backbone (M00058)
